A KEGG organism pathway
Organism: Nanorana parkeri (Xizang Plateau frog) (Eukaryotes > Animals > Amphibians > Anura)
The steps and any description are KEGG's general ones. This genome's genes are matched to them by orthology.

## Genes
108788522: elongation factor 1-alpha [K03231]
EEF1A2 (108789998): elongation factor 1-alpha 2 [K03231]
108793533: elongation factor 1-alpha, oocyte form [K03231]
108795993: elongation factor 1-alpha, somatic form [K03231]
108802058: elongation factor 1-alpha, somatic form-like [K03231]
NMD3 (108784997): 60S ribosomal export protein NMD3 [K07562]
RAN (108795534): GTP-binding nuclear protein Ran [K07936]
TPR (108800330): nucleoprotein TPR [K09291]
UBE2I (108794719): SUMO-conjugating enzyme UBC9 [K10577]
SUMO1 (108785038): small ubiquitin-related modifier 1 [K12160]
SUMO2 (108786063): small ubiquitin-related modifier 2 isoform X1 [K12160]
108802457: small ubiquitin-related modifier 3 isoform X1 [K12160]
108796698: E3 SUMO-protein ligase RanBP2-like [K12172; EC 2.3.2.-]
DDX39B (108793752): spliceosome RNA helicase DDX39B [K12812; EC 5.6.2.7]
108786742: apoptotic chromatin condensation inducer in the nucleus-like [K12875]
ACIN1 (108786764): apoptotic chromatin condensation inducer in the nucleus isoform X1 [K12875]
RBM8A (108798814): RNA-binding protein 8A [K12876]
MAGOH (108783811): protein mago nashi homolog [K12877]
THOC1 (108797183): THO complex subunit 1 [K12878]
THOC2 (108788769): THO complex subunit 2 isoform X1 [K12879]
THOC3 (108783752): THO complex subunit 3 [K12880]
ALYREF (108784729): THO complex subunit 4 [K12881]
NCBP1 (108785898): nuclear cap-binding protein subunit 1 [K12882]
NCBP2 (108796161): nuclear cap-binding protein subunit 2 isoform X1 [K12883]
EIF4A3 (108801025): eukaryotic initiation factor 4A-III [K13025; EC 5.6.2.7]
PNN (108793930): pinin [K13114]
SNUPN (108785564): snurportin-1 [K13151]
SRRM1 (108799277): serine/arginine repetitive matrix protein 1 isoform X1 [K13171]
THOC5 (108798447): THO complex subunit 5 homolog isoform X1 [K13174]
THOC7 (108785510): THO complex subunit 7 homolog [K13176]
SEC13 (108786015): protein transport protein SEC13 [K14004]
NXF1 (108794524): nuclear RNA export factor 1 [K14284]
108799504: NTF2-related export protein 2-like isoform X1 [K14285]
XPOT (108792590): exportin-T [K14288]
XPO5 (108786432): exportin-5 [K14289]
XPO1 (108786584): exportin-1 [K14290]
PHAX (108799789): phosphorylated adapter RNA export protein [K14291]
KPNB1 (108794541): importin subunit beta-1 isoform X1 [K14293]
PYM1 (108791522): partner of Y14 and mago [K14294]
NUP50 (108800622): nuclear pore complex protein Nup50 [K14295]
NUP153 (108789572): nuclear pore complex protein Nup153 [K14296]
108803224: nuclear pore complex protein Nup98-Nup96 [K14297]
RAE1 (108790424): mRNA export factor [K14298]
SEH1L (108787321): nucleoporin SEH1 [K14299]
NUP133 (108790944): nuclear pore complex protein Nup133 [K14300]
NUP107 (108804550): nuclear pore complex protein Nup107 [K14301]
NUP37 (108787163): nuclear pore complex protein Nup37 [K14302]
NUP160 (108789660): nuclear pore complex protein Nup160 [K14303]
NUP85 (108786061): nuclear pore complex protein Nup85 [K14304]
NUP43 (108794576): nuclear pore complex protein Nup43 [K14305]
NUP62CL (108805010): nuclear pore complex protein Nup62 [K14306]
NUP58 (108795179): nucleoporin p58/p45 [K14307]
NUP54 (108784699): nuclear pore complex protein Nup54 [K14308]
NUP93 (108786154): nuclear pore complex protein Nup93 [K14309]
NUP205 (108788729): nuclear pore complex protein Nup205 [K14310]
NUP188 (108801839): nuclear pore complex protein Nup188 [K14311]
NUP155 (108792531): nuclear pore complex protein Nup155 [K14312]
108792533: nuclear pore complex protein Nup155 [K14312]
NUP35 (108789469): nuclear pore complex protein Nup53 [K14313]
NUP210 (108787579): nuclear pore complex protein Nup210 [K14314]
NDC1 (108793062): nucleoporin NDC1 [K14315]
POM121 (108787569): nuclear pore complex protein Nup121 [K14316]
NUP214 (108792062): nuclear pore complex protein Nup214 [K14317]
NUP88 (108784518): nuclear pore complex protein Nup88 [K14318]
RANGAP1 (108794681): Ran GTPase-activating protein 1 [K14319]
AAAS (108786833): aladin [K14320]
NUP42 (108798350): nucleoporin-like protein 2 [K14321]
CASC3 (108795224): protein CASC3 [K14323]
SAP18 (108800070): histone deacetylase complex subunit SAP18 [K14324]
RNPS1 (108790881): RNA-binding protein with serine-rich domain 1 [K14325]
UPF1 (108786383): regulator of nonsense transcripts 1 [K14326; EC 5.6.2.5, 5.6.2.3]
UPF2 (108784819): regulator of nonsense transcripts 2 [K14327]
UPF3A (108792389): regulator of nonsense transcripts 3 [K14328]
UPF3B (108799964): regulator of nonsense transcripts 3 [K14328]
KPNA6 (108795327): importin subunit alpha-6/7 [K15042]
KPNA2 (108797647): importin subunit alpha-1/8 [K15043]
KPNA7 (108799911): importin subunit alpha-1/8 [K15043]
TNPO3 (108787507): transportin-3 isoform X1 [K15436]
CSE1L (108803381): LOW QUALITY PROTEIN: exportin-2 [K18423]
XPO7 (108795046): exportin-7 [K18460]
108800657: ATP-dependent RNA helicase DDX19/DBP5 [K18655; EC 5.6.2.7]
GLE1 (108794461): nucleoporin GLE1 [K18723]
TNPO2 (108800746): transportin-2 [K18727]
TNPO1 (108788479): transportin-1 [K18752]
IPO8 (108804636): importin-8 [K18755]
IPO4 (108787194): importin-4 [K20221]
IPO5 (108793643): importin-5 [K20222]
IPO7 (108799299): importin-7 [K20223]
IPO9 (108787356): importin-9 [K20224]
TMEM33 (108793568): transmembrane protein 33 [K20724]
KPNA4 (108785005): importin subunit alpha-3 [K23583]
KPNA3 (108789977): importin subunit alpha-4 [K23583]
108802707: importin subunit alpha-5 [K23940]
AHCTF1 (108789844): protein ELYS [K25129]
IPO11 (108799177): importin-11 [K25201]
XPO4 (108800073): exportin-4 [K25203]
XPO6 (108791319): exportin-6 [K25204]

This pathway is Nucleocytoplasmic transport - Nanorana parkeri (Xizang Plateau frog).
KEGG pathway npr03013
Class: Genetic Information Processing > Translation

The exchange of molecules between the nucleus and cytoplasm is mediated through nuclear pore complexes (NPCs) embedded in the nuclear envelope. The NPC is composed of highly conserved, distinct structural modules: the inner pore ring, the cytoplasmic and nuclear rings as well as the cytoplasmic filaments and the nuclear basket. Nuclear transport receptors (e.g. importins and exportins) mediate translocation of cargos through the NPC. Cargo proteins harbouring a nuclear export signal (NES) bind to exportins and Ran-GTP to form an export complex in the nucleoplasm. Nuclear export of bulk mRNA is provided by the non-karyopherin transport proteins TAP-p15 in a Ran-GTP-independent manner. Several EJC factors are known to function in mRNA export.
